4 hydroxyphenylacetate catabolism in Fibrisoma limi BUZ 3
Subsystem of EMBL GEMs Fibrisoma limi BUZ 3, a genome-scale metabolic model of Fibrisoma limi BUZ 3. It holds 5 reactions and 3 genes.
The model file names no subsystems; reactions are grouped by the subsystem or pathway that their identifiers have in BiGG, VMH, KEGG or MetaCyc, so a group may be only a fragment of its pathway.

1. 4 hydroxyphenylacetate 3 monooxygenase FADH2, EC 1.14.14.9
   FADH2 + O2 + 4-Hydroxyphenylacetate → FAD + H2O + 3-4-Dihydroxyphenylacetate  (cytosol)

2. 3 4 dihydroxyphenylacetate 2 3 dioxygenase, EC 1.13.11.15
   O2 + 3-4-Dihydroxyphenylacetate → H+ + 2-Hydroxy-5-carboxymethylmuconate-Semialdehyde  (cytosol)

3. 4 carboxy 2 hydroxymuconate 6 semialdehyde dehydrogenase, EC 1.2.1.60
   H2O + NAD+ + 2-Hydroxy-5-carboxymethylmuconate-Semialdehyde → 2 H+ + NADH + 5-Carboxymethyl-2-hydroxymuconate  (cytosol)

4. 5 carboxymethyl 2 hydroxymuconate delta isomerase, EC 5.3.3.10
   5-Carboxymethyl-2-hydroxymuconate → 5-Carboxy-2-oxohept-3-enedioate  (cytosol)
   Genes: WP_009282938.1

5. 5 carboxy 2 oxohept 3 enedioate decarboxylation
   H+ + 5-Carboxy-2-oxohept-3-enedioate → CO2 + 2-Hydroxyhepta-2-4-dienedioate  (cytosol)
   Genes: WP_009281904.1 or WP_009283406.1